Purine biosynthesis in Candidatus Heimdallarchaeum endolithica

Genome GCA_021513715.1 (Asgardarchaeota); 15 of 20 orthologous groups present.

- PurF, Glutamine phosphoribosylpyrophosphate amidotransferase (COG0034; EC 2.4.2.14): K9W46_07070 (UJG44935.1, 464 aa)
  5-phospho-beta-D-ribosylamine + L-glutamate + diphosphate = 5-phospho-alpha-D-ribose 1-diphosphate + L-glutamine + H2O
- PurD, Phosphoribosylamine-glycine ligase (COG0151; EC 6.3.4.13): K9W46_07065 (UJG44934.1, 417 aa)
  5-phospho-beta-D-ribosylamine + glycine + ATP = N(1)-(5-phospho-beta-D-ribosyl)glycinamide + ADP + phosphate + H(+)
- PurN, Folate-dependent phosphoribosylglycinamide formyltransferase (COG0299; EC 2.1.2.2): K9W46_07075 (UJG44936.1, 201 aa)
  N(1)-(5-phospho-beta-D-ribosyl)glycinamide + (6R)-10-formyltetrahydrofolate = N(2)-formyl-N(1)-(5-phospho-beta-D-ribosyl)glycinamide + (6S)-5,6,7,8-tetrahydrofolate + H(+)
- PurL1, Phosphoribosylformylglycinamidine (FGAM) synthase, synthetase domain (COG0046; EC 6.3.5.3): K9W46_07090 (UJG44939.1, 727 aa)
  N(2)-formyl-N(1)-(5-phospho-beta-D-ribosyl)glycinamide + L-glutamine + ATP + H2O = 2-formamido-N(1)-(5-O-phospho-beta-D-ribosyl)acetamidine + L-glutamate + ADP + phosphate + H(+)
- PurL2, Phosphoribosylformylglycinamidine (FGAM) synthase, glutamine amidotransferase domain (COG0047; EC 6.3.5.3): K9W46_07095 (UJG44940.1, 228 aa)
  N(2)-formyl-N(1)-(5-phospho-beta-D-ribosyl)glycinamide + L-glutamine + ATP + H2O = 2-formamido-N(1)-(5-O-phospho-beta-D-ribosyl)acetamidine + L-glutamate + ADP + phosphate + H(+)
- PurS, Phosphoribosylformylglycinamidine (FGAM) synthase, PurS subunit (COG1828; EC 6.3.5.3): K9W46_07100 (UJG44941.1, 322 aa)
  N(2)-formyl-N(1)-(5-phospho-beta-D-ribosyl)glycinamide + L-glutamine + ATP + H2O = 2-formamido-N(1)-(5-O-phospho-beta-D-ribosyl)acetamidine + L-glutamate + ADP + phosphate + H(+)
- PurM, Phosphoribosylaminoimidazole (AIR) synthetase (COG0150; EC 6.3.3.1): K9W46_07080 (UJG44937.1, 776 aa)
  2-formamido-N(1)-(5-O-phospho-beta-D-ribosyl)acetamidine + ATP = 5-amino-1-(5-phospho-beta-D-ribosyl)imidazole + ADP + phosphate + H(+)
- PurE, Phosphoribosylcarboxyaminoimidazole (NCAIR) mutase (COG0041; EC 5.4.99.18): K9W46_07085 (UJG44938.1, 129 aa)
  5-carboxyamino-1-(5-phospho-D-ribosyl)imidazole + H(+) = 5-amino-1-(5-phospho-D-ribosyl)imidazole-4-carboxylate
- PurC, Phosphoribosylaminoimidazole-succinocarboxamide (SAICAR) synthase (COG0152; EC 6.3.2.6): K9W46_07100 (UJG44941.1, 322 aa)
  5-amino-1-(5-phospho-D-ribosyl)imidazole-4-carboxylate + L-aspartate + ATP = (2S)-2-[5-amino-1-(5-phospho-beta-D-ribosyl)imidazole-4-carboxamido]succinate + ADP + phosphate + 2 H(+)
- PurB, Adenylosuccinate lyase (COG0015; EC 4.3.2.2): K9W46_07080 (UJG44937.1, 776 aa)
  (1) N(6)-(1,2-dicarboxyethyl)-AMP = fumarate + AMP. (2) (2S)-2-[5-amino-1-(5-phospho-beta-D-ribosyl)imidazole-4-carboxamido]succinate = 5-amino-1-(5-phospho-beta-D-ribosyl)imidazole-4-carboxamide + fumarate
- PurP, Phosphoribosylaminoimidazolecarboxamide-formate ligase (FAICAR synthetase) (COG1759; EC 6.3.4.23): K9W46_07155 (UJG44950.1, 384 aa), K9W46_07160 (UJG44951.1, 331 aa)
  5-amino-1-(5-phospho-beta-D-ribosyl)imidazole-4-carboxamide + formate + ATP = 5-formamido-1-(5-phospho-D-ribosyl)imidazole-4-carboxamide + ADP + phosphate
- PurA, Adenylosuccinate synthase (COG0104; EC 6.3.4.4): K9W46_14105 (UJG43488.1, 336 aa)
  IMP + L-aspartate + GTP = N(6)-(1,2-dicarboxyethyl)-AMP + GDP + phosphate + 2 H(+)
- GuaB, IMP dehydrogenase/GMP reductase (COG0516; EC 1.1.1.205): K9W46_03570 (UJG44268.1, 478 aa)
  IMP + NAD(+) + H2O = XMP + NADH + H(+)
- GuaA1, GMP synthase, glutamine amidotransferase domain (COG0518; EC 6.3.5.2): K9W46_07165 (UJG44952.1, 502 aa)
  XMP + L-glutamine + ATP + H2O = GMP + L-glutamate + AMP + diphosphate + 2 H(+)
- GuaA2, GMP synthase, PP-ATPase domain/subunit (COG0519; EC 6.3.5.2): K9W46_07165 (UJG44952.1, 502 aa)
  XMP + L-glutamine + ATP + H2O = GMP + L-glutamate + AMP + diphosphate + 2 H(+)
Not found in this genome: PurT (COG0027), PurU (COG0788), PurK (COG0026), PurH (COG0138), PurO (COG3363)
